L-threonine biosynthesis in Lactobacillus kalixensis DSM 16043

Class: Amino-acid biosynthesis. Proteins placed by automatic annotation (unreviewed entries).

Sub-pathway: L-threonine from L-aspartate
Step 1 of 5: aspartate kinase (EC 2.7.2.4). Genes: FC46_GL000918 (A0A0R1UDI9), FC46_GL001838 (A0A0R1UI90)
  L-aspartate + ATP = 4-phospho-L-aspartate + ADP [RHEA:23776]
Step 2 of 5: aspartate-semialdehyde dehydrogenase (EC 1.2.1.11). Genes: asd (FC46_GL000911, A0A0R1UE06)
  L-aspartate 4-semialdehyde + phosphate + NADP(+) = 4-phospho-L-aspartate + NADPH + H(+) [RHEA:24284]
Step 3 of 5: homoserine dehydrogenase (EC 1.1.1.3). Genes: FC46_GL001840 (A0A0R1UB29)
  L-homoserine + NADP(+) = L-aspartate 4-semialdehyde + NADPH + H(+) [RHEA:15761]
Step 4 of 5: homoserine kinase (EC 2.7.1.39). Genes: thrB (FC46_GL001841, A0A0R1UHM3)
  L-homoserine + ATP = O-phospho-L-homoserine + ADP + H(+) [RHEA:13985]
